Benzoate degradation - Solimonas sp. K1W22B-7
KEGG pathway sok00362
Organism: Solimonas sp. K1W22B-7 (Prokaryotes > Bacteria > other Gammaproteobacteria > Solimonas)
The steps and any description are KEGG's general ones. This genome's genes are matched to them by orthology.
Only part of this genome's gene assignments is listed here.
Class: Metabolism > Xenobiotics biodegradation and metabolism

[Reactions]
- 2-Oxo-2,3-dihydrofuran-5-acetate => 3-Oxoadipate. 2-Oxo-2,3-dihydrofuran-5-acetate + H2O <=> 3-Oxoadipate (R02991, EC 3.1.1.24). Catalysed by 3-oxoadipate enol-lactonase: D0B54_03535.
- 2-Hydroxy-2,4-pentadienoate => 4-Hydroxy-2-oxopentanoate. 2-Hydroxy-2,4-pentadienoate + H2O <=> 4-Hydroxy-2-oxopentanoate (R02601, EC 4.2.1.80). Catalysed by 2-keto-4-pentenoate hydratase: D0B54_04225.
- 4-Hydroxy-2-oxopentanoate => Acetaldehyde + Pyruvate. Acetaldehyde + Pyruvate <=> 4-Hydroxy-2-oxopentanoate (R00750, EC 4.1.3.39). Catalysed by 4-hydroxy 2-oxovalerate aldolase: dmpG (D0B54_04235); 4-hydroxy-2-oxovalerate/4-hydroxy-2-oxohexanoate aldolase: dmpG (D0B54_06190).
- 2-Carboxy-2,5-dihydro-5-oxofuran-2-acetate <=> 2-Oxo-2,3-dihydrofuran-5-acetate. 2-Carboxy-2,5-dihydro-5-oxofuran-2-acetate <=> 2-Oxo-2,3-dihydrofuran-5-acetate + CO2 (R03470, EC 4.1.1.44). Catalysed by 4-carboxymuconolactone decarboxylase: D0B54_08495.
- 3-Hydroxypimeloyl-CoA => 3-Oxopimeloyl-CoA. 3-Hydroxypimeloyl-CoA + NAD+ <=> 3-Oxopimeloyl-CoA + NADH + H+ (R05305, EC 1.1.1.35). Catalysed by 3-hydroxyacyl-CoA dehydrogenase / enoyl-CoA hydratase / 3-hydroxybutyryl-CoA epimerase: D0B54_21700; 3-hydroxyacyl-CoA dehydrogenase / enoyl-CoA hydratase / 3-hydroxybutyryl-CoA epimerase / enoyl-CoA isomerase: fadB (D0B54_10655).
- Crotonoyl-CoA => (S)-3-Hydroxybutanoyl-CoA. (S)-3-Hydroxybutanoyl-CoA <=> Crotonoyl-CoA + H2O (R03026, EC 4.2.1.17). Catalysed by 3-hydroxyacyl-CoA dehydrogenase / enoyl-CoA hydratase / 3-hydroxybutyryl-CoA epimerase: D0B54_21700; 3-hydroxyacyl-CoA dehydrogenase / enoyl-CoA hydratase / 3-hydroxybutyryl-CoA epimerase / enoyl-CoA isomerase: fadB.
- Acetoacetyl-CoA => Acetyl-CoA. 2 Acetyl-CoA <=> CoA + Acetoacetyl-CoA (R00238, EC 2.3.1.9). Catalysed by acetyl-CoA C-acetyltransferase: D0B54_03185, D0B54_04055, D0B54_05330, D0B54_05360, D0B54_06085, D0B54_09240, D0B54_16955, D0B54_16995, D0B54_18690, D0B54_18715, D0B54_19430, D0B54_21330, D0B54_21630, D0B54_21695.
